Organism: Beta vulgaris
Source: MapMan bin assignment (PLAZA 5.0)

Class-CCD1 cleavage dioxygenase (1):
EL10Ac2g04335

Class-CCD4 cleavage dioxygenase (1):
EL10Ac5g11995

MapMan bin: Secondary metabolism > terpenoids > carotenoid biosynthesis > apocarotenoids
Identifier: 9.1.6.3
Parent bin: Secondary metabolism > terpenoids > carotenoid biosynthesis
Child terms with annotated genes: Secondary metabolism > terpenoids > carotenoid biosynthesis > apocarotenoids > class-CCD1 carotenoid cleavage dioxygenase (1); Secondary metabolism > terpenoids > carotenoid biosynthesis > apocarotenoids > class-CCD4 carotenoid cleavage dioxygenase (1)
